Path2Models BMID000000142200: Butanoate metabolism
Organism: Amphimedon queenslandica
16 reactions and 23 genes.
The model assigns no subsystems; reactions are grouped by the KEGG pathway of their KEGG reaction, so a group may be only a fragment of its pathway. Arrows are two-way because the pipeline did not curate directions.

1. Succinate:ubiquinone oxidoreductase (MNXR35686_i), EC 1.3.5.1
   succinate(2-) + Ubiquinone ⇌ Ubiquinol + fumarate(2-)  (intracellular)
   Genes: LOC100632409 or LOC100633388 or LOC100633514
   KEGG R02164

2. Butanoyl-CoA:oxygen 2-oxidoreductase (MNXR54960_i), EC 1.3.3.6, 1.3.8.1, 1.3.8.7, 1.3.99.-, 1.3.99.2, 1.3.99.3
   H(+) + crotonoyl-CoA(4-) + FADH2 ⇌ H(+) + butanoyl-CoA + FAD  (intracellular)
   Genes: LOC100640316 or LOC100634812 or LOC100638349 or LOC100641682
   KEGG R01175

3. Butanoyl-CoA:(acceptor) 2,3-oxidoreductase (MNXR410_i), EC 1.3.1.44, 1.3.8.1, 1.3.99.2
   H(+) + NADH(2-) + crotonoyl-CoA(4-) ⇌ butanoyl-CoA + NAD(+)  (intracellular)
   Genes: LOC100634812 or LOC100638349 or LOC100640316 or LOC100641682
   KEGG R01171

4. (S)-3-Hydroxybutanoyl-CoA:NAD+ oxidoreductase (MNXR2899_i), EC 1.1.1.157, 1.1.1.211, 1.1.1.35
   H(+) + NADH(2-) + acetoacetyl-CoA(4-) ⇌ (S)-3-hydroxybutanoyl-CoA(4-) + NAD(+)  (intracellular)
   Genes: LOC100637276
   KEGG R01975

5. (S)-3-Hydroxybutanoyl-CoA hydro-lyase (MNXR1863_i), EC 4.2.1.-, 4.2.1.116, 4.2.1.17, 4.2.1.55
   H2O + crotonoyl-CoA(4-) ⇌ (S)-3-hydroxybutanoyl-CoA(4-)  (intracellular)
   Genes: LOC100631983 or LOC100633933
   KEGG R03026

6. (S)-3-Hydroxybutanoyl-CoA:NADP+ oxidoreductase (MNXR5688_i), EC 1.1.1.157, 1.1.1.35
   H(+) + acetoacetyl-CoA(4-) + NADPH ⇌ (S)-3-hydroxybutanoyl-CoA(4-) + NADP(+)  (intracellular)
   Genes: LOC100637276
   KEGG R01976

7. (R)-3-Hydroxybutanoate:NAD+ oxidoreductase (MNXR943_i), EC 1.1.1.30
   (R)-3-hydroxybutanoate + NAD(+) ⇌ H(+) + NADH(2-) + acetoacetate  (intracellular)
   Genes: LOC100640865
   KEGG R01361

8. (S)-3-hydroxy-3-methylglutaryl-CoA acetoacetate-lyase (acetyl-CoA-forming) (MNXR2984_i), EC 4.1.3.4
   acetoacetate + acetyl-CoA(4-) ⇌ (3S)-3-hydroxy-3-methylglutaryl-CoA(5-)  (intracellular)
   Genes: LOC100631536
   KEGG R01360

9. acetyl-CoA:acetoacetyl-CoA C-acetyltransferase (thioester-hydrolysing, carboxymethyl-forming) (MNXR2982_i), EC 2.3.3.10, 4.1.3.5
   H(+) + CoA + (3S)-3-hydroxy-3-methylglutaryl-CoA(5-) ⇌ acetoacetyl-CoA(4-) + H2O + acetyl-CoA(4-)  (intracellular)
   Genes: LOC100636311
   KEGG R01978

10. Acetyl-CoA:acetyl-CoA C-acetyltransferase (MNXR341_i), EC 2.3.1.16, 2.3.1.9
   CoA + acetoacetyl-CoA(4-) ⇌ 2 acetyl-CoA(4-)  (intracellular)
   Genes: LOC100637195 or LOC100640482
   KEGG R00238

11. Acetyl-CoA:formate C-acetyltransferase (MNXR4175_i), EC 1.97.1.4, 2.3.1.54
   CoA + pyruvate ⇌ acetyl-CoA(4-) + formate  (intracellular)
   Genes: LOC100631462 or LOC100631470 or LOC100634474 or LOC100640270
   KEGG R00212

12. pyruvate:ferredoxin 2-oxidoreductase (CoA-acetylating) (MNXR56605_i), EC 1.2.7.-, 1.2.7.1
   H(+) + CO(2) + reduced ferredoxin + acetyl-CoA(4-) ⇌ CoA + oxidized ferredoxin + pyruvate  (intracellular)
   Genes: LOC100631462 or LOC100631470 or LOC100634474 or LOC100640270
   KEGG R01196

13. 4-aminobutyrate transaminase (pyruvate dependent) (MNXR22781_i), EC 2.6.1.-, 2.6.1.96
   4-oxobutanoate + L-alanine zwitterion ⇌ 4-aminobutanoate + pyruvate  (intracellular)
   Genes: 100637930 or LOC100636151
   KEGG R10178

14. 4-aminobutanoate:2-oxoglutarate aminotransferase (MNXR30569_i), EC 2.6.1.19
   4-oxobutanoate + L-glutamate ⇌ 4-aminobutanoate + 2-oxoglutarate  (intracellular)
   Genes: LOC100636151 or 100637930
   KEGG R01648

15. L-glutamate 1-carboxy-lyase (4-aminobutanoate-forming) (MNXR31600_i), EC 4.1.1.15, 4.1.1.19
   H(+) + L-glutamate ⇌ CO(2) + 4-aminobutanoate  (intracellular)
   Genes: LOC100636218
   KEGG R00261

16. 2-Hydroxyglutarate:(acceptor) 2-oxidoreductase (MNXR59496_i), EC 1.1.99.2
   H(+) + 2-hydroxyglutarate(2-) + FAD ⇌ H(+) + 2-oxoglutarate + FADH2  (intracellular)
   Genes: LOC100634553
   KEGG R03534

Genes: LOC100632409, LOC100633388, LOC100633514, LOC100640316, LOC100634812, LOC100638349, LOC100641682, LOC100637276, LOC100631983, LOC100633933, LOC100637195, LOC100640482, LOC100636311, LOC100631536, LOC100640865, LOC100636151, 100637930, LOC100636218, LOC100634553, LOC100631462, LOC100631470, LOC100634474, LOC100640270